Tricarboxylic acid cycle in Lunatimonas lonarensis

Class: Carbohydrate metabolism. Proteins placed by automatic annotation (unreviewed entries).

Sub-pathway: (S)-malate from fumarate
Step 1 of 1: fumarate hydratase (EC 4.2.1.2). Genes: fumC (ADIS_0727, R7ZXD6)
  (S)-malate = fumarate + H2O [RHEA:12460]

Sub-pathway: isocitrate from oxaloacetate
Step 1 of 2: citrate synthase (unknown stereospecificity) (EC 2.3.3.16); citrate (Si)-synthase (EC 2.3.3.1). Genes: ADIS_2062 (R7ZTD8)
  oxaloacetate + acetyl-CoA + H2O = citrate + CoA + H(+) [RHEA:16845]
Step 2 of 2: aconitate hydratase (EC 4.2.1.3). Genes: ADIS_3213 (R7ZPR8), ADIS_0833 (R7ZXF5)
  citrate = D-threo-isocitrate [RHEA:10336]

Sub-pathway: succinate from succinyl-CoA (ligase route)
Step 1 of 1: succinate--CoA ligase (ADP-forming) (EC 6.2.1.5); succinate--CoA ligase (GDP-forming) (EC 6.2.1.4). Genes: sucD (ADIS_3258, R7ZPU8), sucC (ADIS_1396, R7ZW27)
  succinate + ATP + CoA = succinyl-CoA + ADP + phosphate [RHEA:17661]
  GTP + succinate + CoA = succinyl-CoA + GDP + phosphate [RHEA:22120]
